Regulon: Bostr.25542s0045 targets
Species: Boechera stricta
Database: PlantRegMap
Method: promoter motif matches that lie in conserved elements or pass the FunTFBS conservation filter

Targets with a functional binding site (FunTFBS) (44):
Bostr.0568s0445 Bostr.10273s0048 Bostr.13129s0043 Bostr.13129s0438 Bostr.13158s0137 Bostr.13671s0344 Bostr.1460s0015 Bostr.15697s0022 Bostr.15774s0003 Bostr.1774s0017 Bostr.18351s0051 Bostr.18351s0137 Bostr.18351s0283 Bostr.18351s0295 Bostr.18473s0135 Bostr.19046s0023 Bostr.19424s0148 Bostr.19427s0058 Bostr.20505s0104 Bostr.2128s0127 Bostr.2128s0128 Bostr.2199s0030 Bostr.22252s0207 Bostr.25219s0120 Bostr.25219s0121
Bostr.25219s0437 Bostr.25463s0156 Bostr.2570s0216 Bostr.2570s0217 Bostr.25849s0021 Bostr.25993s0246 Bostr.26527s0328 Bostr.26675s0291 Bostr.26833s0498 Bostr.29223s0025 Bostr.29344s0005 Bostr.29827s0125 Bostr.30275s0353 Bostr.5763s0038 Bostr.6864s0083 Bostr.7128s0054 Bostr.7867s0377 Bostr.7867s0529 Bostr.9345s0014

Targets with a motif in a conserved element (178):
Bostr.29827s0160, Bostr.13671s0306, Bostr.9638s0011, Bostr.6251s0139, Bostr.0568s0089, Bostr.13671s0260, Bostr.29827s0200, Bostr.25993s0400, Bostr.18473s0112, Bostr.25993s0440, Bostr.2618s0040, Bostr.5022s0128, Bostr.0556s0792, Bostr.25993s0546, Bostr.0568s0527, Bostr.19424s0282, Bostr.0568s0024, Bostr.26833s0861, Bostr.2021s0100, Bostr.22157s0005, Bostr.0568s0464, Bostr.9017s0032, Bostr.7867s1144, Bostr.25993s0286, Bostr.26326s0030,
Bostr.3288s0071, Bostr.7867s1365, Bostr.30275s0246, Bostr.13218s0001, Bostr.26833s0520, Bostr.25219s0160, Bostr.30275s0091, Bostr.23794s0349, Bostr.25219s0078, Bostr.26959s0049, Bostr.26833s0104, Bostr.6864s0051, Bostr.24513s0191, Bostr.12659s0025, Bostr.23794s0837, Bostr.0568s0069, Bostr.12659s0158, Bostr.20129s0173, Bostr.12659s0409, Bostr.1460s0165, Bostr.25993s0497, Bostr.10273s0132, Bostr.2902s0373, Bostr.25463s0320, Bostr.10273s0314,
Bostr.25463s0384, Bostr.29827s0060, Bostr.15774s0184, Bostr.25993s0512, Bostr.7867s1275, Bostr.30275s0151, Bostr.22252s0114, Bostr.27991s0146, Bostr.18473s0348, Bostr.26959s0110, Bostr.19412s0004, Bostr.7128s0214, Bostr.25494s0003, Bostr.25993s0437, Bostr.26833s0907, Bostr.25219s0159, Bostr.26833s0571, Bostr.6251s0062, Bostr.0597s0143, Bostr.22252s0084, Bostr.25993s0417, Bostr.22252s0113, Bostr.3816s0002, Bostr.12659s0408, Bostr.23794s0591,
Bostr.2570s0153, Bostr.25993s0247, Bostr.25219s0300, Bostr.7867s0218, Bostr.19424s0532, Bostr.13208s0034, Bostr.0556s0760, Bostr.23794s0406, Bostr.7128s0659, Bostr.26833s0724, Bostr.5022s0048, Bostr.7867s1385, Bostr.2902s0076, Bostr.23794s0479, Bostr.25993s0578, Bostr.2902s0065, Bostr.25542s0045, Bostr.25219s0301, Bostr.18351s0423, Bostr.18351s0422, Bostr.18351s0017, Bostr.18351s0355, Bostr.19424s0782, Bostr.12587s0004, Bostr.13129s0369,
Bostr.19424s0562, Bostr.13129s0508, Bostr.22252s0213, Bostr.15697s0185, Bostr.30275s0267, Bostr.19424s0796, Bostr.7867s0001, Bostr.26527s0428, Bostr.11793s0080, Bostr.25219s0006, Bostr.25993s0287, Bostr.13129s0293, Bostr.23794s0052, Bostr.23794s0017, Bostr.20505s0154, Bostr.26833s0161, Bostr.2128s0103, Bostr.0568s0477, Bostr.23794s0185, Bostr.15774s0121, Bostr.20129s0046, Bostr.26326s0154, Bostr.26959s0058, Bostr.27895s0149, Bostr.20129s0067,
Bostr.23794s0629, Bostr.0697s0067, Bostr.26959s0145, Bostr.7867s0912, Bostr.26959s0401, Bostr.6758s0056, Bostr.0697s0111, Bostr.3279s0015, Bostr.25993s0100, Bostr.4485s0006, Bostr.7867s0334, Bostr.0556s0373, Bostr.27895s0148, Bostr.2570s0199, Bostr.0568s0023, Bostr.19046s0026, Bostr.7867s1257, Bostr.12302s0027, Bostr.2902s0394, Bostr.11793s0096, Bostr.0556s0791, Bostr.25993s0511, Bostr.5022s0123, Bostr.26527s0011, Bostr.19046s0027,
Bostr.3288s0121, Bostr.19424s0204, Bostr.18351s0182, Bostr.13208s0032, Bostr.19424s0256, Bostr.2570s0182, Bostr.25542s0028, Bostr.2902s0178, Bostr.20129s0093, Bostr.7903s0068, Bostr.20055s0044, Bostr.7903s0032, Bostr.16335s0079, Bostr.7128s0189, Bostr.29827s0143, Bostr.29223s0123, Bostr.27991s0016, Bostr.7867s1152, Bostr.6758s0084, Bostr.6251s0119, Bostr.6758s0047, Bostr.26675s0361, Bostr.26527s0074, Bostr.30275s0457, Bostr.0568s0569,
Bostr.21942s0013, Bostr.19424s0916, Bostr.30275s0385
